trehalose degradation V in Paragemmobacter aquarius
Subsystem of Gemmobacter-aquarius (paromita98/RECONSTRUCTION-OF-GENOME-SCALE-METABOLIC-MODEL), a genome-scale metabolic model of Paragemmobacter aquarius. It holds 8 reactions and 2 genes.

1. ATP:D-glucose 6-phosphotransferase, EC 2.7.1.1, 2.7.1.2
   D-Glucose + ATP -> H+ + ADP + D-glucose-6-phosphate  (cytosol)
   KEGG R00299; MetaNetX MNXR100612

2. alpha-D-Glucose 1-phosphate 1,6-phosphomutase, EC 5.4.2.2, 2.7.5.1
   Glucose-1-phosphate <-> D-glucose-6-phosphate  (cytosol)
   Genes: NZ_CP028918_1_1845861_1844242
   KEGG R08639; MetaNetX MNXR102548

3. D-Ribose 1,5-phosphomutase, EC 5.4.2.2, 2.7.5.1
   Ribose 1-phosphate <-> ribose-5-phosphate  (cytosol)
   Genes: NZ_CP028918_1_1845861_1844242 or NZ_CP028918_1_2767470_2766277
   MetaNetX MNXR106810

4. ATP:beta-D-glucose 6-phosphotransferase, EC 2.7.1.1, 2.7.1.2
   beta-D-Glucose + ATP -> H+ + ADP + beta-D-Glucose 6-phosphate  (cytosol)
   KEGG R01600; MetaNetX MNXR107081

5. alpha-D-glucose 1,6-phosphomutase, EC 5.4.2.2, 2.7.5.1
   Glucose-1-phosphate <-> beta-D-Glucose 6-phosphate  (cytosol)
   Genes: NZ_CP028918_1_1845861_1844242

6. alpha-D-Hexose 1-phosphate 1,6-phosphomutase, EC 5.4.2.2, 2.7.5.1
   alpha-D-Hexose 1-phosphate <-> alpha-D-Hexose 6-phosphate  (cytosol)
   Genes: NZ_CP028918_1_1845861_1844242
   KEGG R03319; MetaNetX MNXR108091

7. D-Ribose 1,5-phosphomutase, EC 5.4.2.2, 2.7.5.1
   Ribose 1-phosphate <-> alpha-D-Ribose 5-phosphate  (cytosol)
   Genes: NZ_CP028918_1_1845861_1844242 or NZ_CP028918_1_2767470_2766277

8. ATP:alpha-D-glucose 6-phosphotransferase, EC 2.7.1.1, 2.7.1.2
   ATP + ALPHA-D-GLUCOSE -> H+ + ADP + 6-O-phosphonato-alpha-D-glucopyranose  (cytosol)